# Lysine biosynthesis - Metabacillus rhizosphaerae
KEGG pathway mrl00300
Organism: Metabacillus rhizosphaerae (Prokaryotes > Bacteria > Bacilli > Metabacillus)
Derived from the reference map by orthology, which does not show that the pathway is active here.
Class: Metabolism > Amino acid metabolism

[Lysine biosynthesis, acetyl-DAP pathway, aspartate => lysine (module M00525, complete in this genome)]
1. L-Aspartate => 4-Phospho-L-aspartate. ATP + L-Aspartate <=> ADP + 4-Phospho-L-aspartate (R00480, EC 2.7.2.4). Catalysed by aspartate kinase: WCV66_01110, WCV66_10930, dapG (WCV66_19540).
2. 4-Phospho-L-aspartate => L-Aspartate 4-semialdehyde. L-Aspartate 4-semialdehyde + Orthophosphate + NADP+ <=> 4-Phospho-L-aspartate + NADPH + H+ (R02291, EC 1.2.1.11). Catalysed by aspartate-semialdehyde dehydrogenase: asd (WCV66_19545).
3. L-Aspartate 4-semialdehyde => (2S,4S)-4-Hydroxy-2,3,4,5-tetrahydrodipicolinate. L-Aspartate 4-semialdehyde + Pyruvate <=> (2S,4S)-4-Hydroxy-2,3,4,5-tetrahydrodipicolinate + H2O (R10147, EC 4.3.3.7). Catalysed by 4-hydroxy-tetrahydrodipicolinate synthase: WCV66_06875, dapA (WCV66_14855), dapA (WCV66_19535).
4. (2S,4S)-4-Hydroxy-2,3,4,5-tetrahydrodipicolinate => 2,3,4,5-Tetrahydrodipicolinate. 2,3,4,5-Tetrahydrodipicolinate + NAD+ + H2O <=> (2S,4S)-4-Hydroxy-2,3,4,5-tetrahydrodipicolinate + NADH + H+ (R04198, EC 1.17.1.8). Catalysed by 4-hydroxy-tetrahydrodipicolinate reductase: dapB (WCV66_13510). Alternatively: 2,3,4,5-Tetrahydrodipicolinate + NADP+ + H2O <=> (2S,4S)-4-Hydroxy-2,3,4,5-tetrahydrodipicolinate + NADPH + H+ (R04199, EC 1.17.1.8). Catalysed by 4-hydroxy-tetrahydrodipicolinate reductase: dapB.
5. 2,3,4,5-Tetrahydrodipicolinate => N-Acetyl-L-2-amino-6-oxopimelate. 2,3,4,5-Tetrahydrodipicolinate + Acetyl-CoA + H2O <=> N-Acetyl-L-2-amino-6-oxopimelate + CoA (R04364, EC 2.3.1.89). Catalysed by tetrahydrodipicolinate N-acetyltransferase: dapD (WCV66_21050).
6. N-Acetyl-L-2-amino-6-oxopimelate => N6-Acetyl-LL-2,6-diaminoheptanedioate. Reaction R04467. No gene is listed for this step.
7. N6-Acetyl-LL-2,6-diaminoheptanedioate <=> LL-2,6-Diaminoheptanedioate. N6-Acetyl-LL-2,6-diaminoheptanedioate + H2O <=> Acetate + LL-2,6-Diaminoheptanedioate (R02733, EC 3.5.1.47). Catalysed by N-acetyldiaminopimelate deacetylase: WCV66_21045.
8. LL-2,6-Diaminoheptanedioate <=> meso-2,6-Diaminoheptanedioate (R02735, EC 5.1.1.7). Catalysed by diaminopimelate epimerase: dapF (WCV66_07935).
9. meso-2,6-Diaminoheptanedioate => L-Lysine. meso-2,6-Diaminoheptanedioate <=> L-Lysine + CO2 (R00451, EC 4.1.1.20). Catalysed by diaminopimelate decarboxylase: lysA (WCV66_13060).

[Lysine biosynthesis, succinyl-DAP pathway, aspartate => lysine (module M00016, partly present)]
1. L-Aspartate => 4-Phospho-L-aspartate. Reaction R00480 (WCV66_01110, WCV66_10930, dapG), as in step 1 of module M00525.
2. 4-Phospho-L-aspartate => L-Aspartate 4-semialdehyde. Reaction R02291 (asd), as in step 2 of module M00525.
3. L-Aspartate 4-semialdehyde => (2S,4S)-4-Hydroxy-2,3,4,5-tetrahydrodipicolinate. Reaction R10147 (WCV66_06875, dapA), as in step 3 of module M00525.
4. (2S,4S)-4-Hydroxy-2,3,4,5-tetrahydrodipicolinate => 2,3,4,5-Tetrahydrodipicolinate. Reaction R04198 (dapB), as in step 4 of module M00525. Alternatively: Reaction R04199 (dapB), as in step 4 of module M00525.
5. 2,3,4,5-Tetrahydrodipicolinate => N-Succinyl-2-L-amino-6-oxoheptanedioate. Reaction R04365. No gene is listed for this step.
6. N-Succinyl-2-L-amino-6-oxoheptanedioate <=> N-Succinyl-LL-2,6-diaminoheptanedioate. N-Succinyl-LL-2,6-diaminoheptanedioate + 2-Oxoglutarate <=> N-Succinyl-2-L-amino-6-oxoheptanedioate + L-Glutamate (R04475, EC 2.6.1.17). Catalysed by acetylornithine/N-succinyldiaminopimelate aminotransferase: WCV66_25930.
7. N-Succinyl-LL-2,6-diaminoheptanedioate => LL-2,6-Diaminoheptanedioate. N-Succinyl-LL-2,6-diaminoheptanedioate + H2O <=> Succinate + LL-2,6-Diaminoheptanedioate (R02734, EC 3.5.1.18). Catalysed by succinyl-diaminopimelate desuccinylase: pepV (WCV66_10275).
8. LL-2,6-Diaminoheptanedioate <=> meso-2,6-Diaminoheptanedioate. Reaction R02735 (dapF), as in step 8 of module M00525.
9. meso-2,6-Diaminoheptanedioate => L-Lysine. Reaction R00451 (lysA), as in step 9 of module M00525.

[Further reactions]
- 2-Oxoadipate <=> L-2-Aminoadipate. L-2-Aminoadipate + 2-Oxoglutarate <=> 2-Oxoadipate + L-Glutamate (R01939, EC 2.6.1.39). Catalysed by 2-aminoadipate transaminase: WCV66_08970.
- 2,3,4,5-Tetrahydrodipicolinate <=> LL-2,6-Diaminoheptanedioate. LL-2,6-Diaminoheptanedioate + 2-Oxoglutarate <=> 2,3,4,5-Tetrahydrodipicolinate + L-Glutamate + H2O (R07613, EC 2.6.1.83). Catalysed by LL-diaminopimelate aminotransferase: WCV66_14640.
- meso-2,6-Diaminoheptanedioate => UDP-N-acetylmuramoyl-L-alanyl-gamma-D-glutamyl-meso-2,6-diaminopimelate. ATP + UDP-N-acetylmuramoyl-L-alanyl-D-glutamate + meso-2,6-Diaminoheptanedioate <=> ADP + Orthophosphate + UDP-N-acetylmuramoyl-L-alanyl-gamma-D-glutamyl-meso-2,6-diaminopimelate (R02788, EC 6.3.2.13). Catalysed by UDP-N-acetylmuramoyl-L-alanyl-D-glutamate--2,6-diaminopimelate ligase: WCV66_20325.
- UDP-N-acetylmuramoyl-L-alanyl-gamma-D-glutamyl-meso-2,6-diaminopimelate => UDP-N-acetylmuramoyl-L-alanyl-D-glutamyl-6-carboxy-L-lysyl-D-alanyl-D-alanine. ATP + UDP-N-acetylmuramoyl-L-alanyl-gamma-D-glutamyl-meso-2,6-diaminopimelate + D-Alanyl-D-alanine <=> ADP + Orthophosphate + UDP-N-acetylmuramoyl-L-alanyl-D-glutamyl-6-carboxy-L-lysyl-D-alanyl-D-alanine (R04617, EC 6.3.2.10). Catalysed by UDP-N-acetylmuramoyl-tripeptide--D-alanyl-D-alanine ligase: murF (WCV66_02205), murF (WCV66_19085), murF (WCV66_23105).
- L-Homoserine <=> L-Aspartate 4-semialdehyde. L-Homoserine + NAD+ <=> L-Aspartate 4-semialdehyde + NADH + H+ (R01773, EC 1.1.1.3). Catalysed by homoserine dehydrogenase: WCV66_07895.
- L-Homoserine <=> L-Aspartate 4-semialdehyde. L-Homoserine + NADP+ <=> L-Aspartate 4-semialdehyde + NADPH + H+ (R01775, EC 1.1.1.3). Catalysed by homoserine dehydrogenase: WCV66_07895.

[Other genes on the map]
- WCV66_21220: aminotransferase

[Modules complete in this genome]
- Lysine biosynthesis, DAP aminotransferase pathway, aspartate => lysine (M00527)
- Lysine biosynthesis, acetyl-DAP pathway, aspartate => lysine (M00525)
